Heme O biosynthesis in Marininema halotolerans

Class: Porphyrin-containing compound metabolism. Proteins placed by automatic annotation (unreviewed entries).

Sub-pathway: heme O from protoheme
Step 1 of 1: heme o synthase (EC 2.5.1.141). Genes: ctaB (SAMN05444972_1016, A0A1I6NQ85), ctaB (SAMN05444972_10112, A0A1I6NQE9)
  heme b + (2E,6E)-farnesyl diphosphate + H2O = Fe(II)-heme o + diphosphate [RHEA:28070]
